Glycolysis in Sphaerotilus hippei

Class: Carbohydrate degradation. Proteins placed by automatic annotation (unreviewed entries).

Sub-pathway: D-glyceraldehyde 3-phosphate and glycerone phosphate from D-glucose
Step 2 of 4: glucose-6-phosphate isomerase (EC 5.3.1.9). Genes: pgi (C7444_105243, A0A318H1S8)
  alpha-D-glucose 6-phosphate = beta-D-fructose 6-phosphate [RHEA:11816]
Step 3 of 4: 6-phosphofructokinase (EC 2.7.1.11). Genes: pfkA (C7444_11768, A0A318GYP7)
  beta-D-fructose 6-phosphate + ATP = beta-D-fructose 1,6-bisphosphate + ADP + H(+) [RHEA:16109]
Step 4 of 4: fructose-bisphosphate aldolase (EC 4.1.2.13). Genes: C7444_1137 (A0A318GYI1), C7444_108143 (A0A318H038)
  beta-D-fructose 1,6-bisphosphate = D-glyceraldehyde 3-phosphate + dihydroxyacetone phosphate [RHEA:14729]

Sub-pathway: D-glyceraldehyde 3-phosphate from glycerone phosphate
Step 1 of 1: triose-phosphate isomerase (EC 5.3.1.1). Genes: tpiA (C7444_109105, A0A318HAD3)
  D-glyceraldehyde 3-phosphate = dihydroxyacetone phosphate [RHEA:18585]

Sub-pathway: pyruvate from D-glyceraldehyde 3-phosphate
Step 2 of 5: phosphoglycerate kinase (EC 2.7.2.3). Genes: pgk (C7444_108154, A0A318GZZ0)
  (2R)-3-phosphoglycerate + ATP = (2R)-3-phospho-glyceroyl phosphate + ADP [RHEA:14801]
Step 3 of 5: phosphoglycerate mutase (2,3-diphosphoglycerate-dependent) (EC 5.4.2.11); phosphoglycerate mutase (2,3-diphosphoglycerate-independent) (EC 5.4.2.12). Genes: gpmA (C7444_11383, A0A318GXQ9)
  (2R)-2-phosphoglycerate = (2R)-3-phosphoglycerate [RHEA:15901]
Step 4 of 5: phosphopyruvate hydratase (EC 4.2.1.11). Genes: eno (C7444_107131, A0A318H1F4)
  (2R)-2-phosphoglycerate = phosphoenolpyruvate + H2O [RHEA:10164]
Step 5 of 5: pyruvate kinase (EC 2.7.1.40). Genes: C7444_108144 (A0A318GZX9), C7444_104200 (A0A318H2Z8)
  pyruvate + ATP = phosphoenolpyruvate + ADP + H(+) [RHEA:18157]
